IMP biosynthesis via salvage pathway in Aminomonas paucivorans DSM 12260

Class: Purine metabolism. Proteins placed by automatic annotation (unreviewed entries).

Sub-pathway: IMP from hypoxanthine
Step 1 of 1: hypoxanthine phosphoribosyltransferase (EC 2.4.2.8). Genes: Apau_1513 (E3D126)
  IMP + diphosphate = hypoxanthine + 5-phospho-alpha-D-ribose 1-diphosphate [RHEA:17973]
  GMP + diphosphate = guanine + 5-phospho-alpha-D-ribose 1-diphosphate [RHEA:25424]
